Carbohydrate-active enzymes of one genome, by CAZy family (locus or protein name [GenBank protein]).
Glycoside Hydrolases (GH) in 87 proteins; GlycosylTransferases (GT) in 75 proteins; Polysaccharide Lyases (PL) in 3 proteins; Carbohydrate Esterases (CE) in 9 proteins; Auxiliary Activitys (AA) in 3 proteins; Carbohydrate-Binding Modules (CBM) in 21 proteins

GH1
  DC74_3064 [AIA03564.1]
GH3
  DC74_3232 [AIA03732.1]
  DC74_5386 [AIA05846.1]
  DC74_6992 [AIA07420.1]
  DC74_2885 [AIA03385.1]
  DC74_1317 [AIA01833.1]
GH4
  DC74_3071 [AIA03571.1]
  DC74_3176 [AIA03676.1]
GH5
  DC74_730 [AIA01252.1]
  DC74_7129 [AIA07557.1]
  DC74_8045 [AIA08449.1]
GH13
  DC74_2716 [AIA03216.1]
  DC74_5568 [AIA06022.1]
  DC74_5569 [AIA06023.1]
  DC74_6108 [AIA06549.1]
  DC74_6499 [AIA06934.1]
  DC74_6944 [AIA07374.1]
  DC74_7018 [AIA07446.1]
  DC74_2712 [AIA03212.1]
GH15
  DC74_827 [AIA01349.1]
  DC74_1001 [AIA01519.1]
  DC74_1323 [AIA01839.1]
  DC74_2266 [AIA02776.1]
  DC74_2337 [AIA02847.1]
GH18
  DC74_3265 [AIA03763.1]
  DC74_5171 [AIA05635.1]
  DC74_6883 [AIA07315.1]
  DC74_6973 [AIA07401.1]
  DC74_7100 [AIA07528.1]
  DC74_8074 [AIA08478.1]
  DC74_8059 [AIA08463.1]
GH18+CBM5
  DC74_1311 [AIA01827.1]
  DC74_7734 [AIA08152.1]
GH19
  DC74_7342 [AIA07764.1]
GH20
  DC74_3257 [AIA03755.1]
  DC74_3384 [AIA03881.1]
  DC74_5048 [AIA05514.1]
GH23
  DC74_731 [AIA01253.1]
  DC74_4656 [AIA05130.1]
GH25
  DC74_2351 [AIA02861.1]
  DC74_5440 [AIA05900.1]
  DC74_5584 [AIA06038.1]
  DC74_7139 [AIA07567.1]
GH27
  DC74_1736 [AIA02250.1]
GH31
  DC74_1681 [AIA02197.1]
GH33
  neuraminidase [AIA06974.1]
GH38
  DC74_7128 [AIA07556.1]
GH42
  DC74_3577 [AIA04072.1]
GH43
  DC74_8087 [AIA08491.1]
GH46
  DC74_6404 [AIA06841.1]
GH55
  DC74_7738 (fragment) [AIA08156.1]
GH64
  DC74_2267 [AIA02777.1]
GH65
  DC74_7182 [AIA07610.1]
GH75
  DC74_4582 [AIA05062.1]
GH77
  DC74_3166 [AIA03666.1]
GH84
  DC74_6418 [AIA06855.1]
  DC74_7083 [AIA07511.1]
GH84+CBM32
  DC74_3168 [AIA03668.1]
GH92
  DC74_6862 [AIA07294.1]
  DC74_6051 [AIA06496.1]
GH101
  DC74_2489 [AIA02993.1]
GH109
  DC74_6943 [AIA07373.1]
GH114
  DC74_7735 (fragment) [AIA08153.1]
GH171
  DC74_2177 [AIA02687.1]
GH176
  DC74_5902 [AIA06349.1]
GH178
  DC74_2797 [AIA03297.1]
GH183
  DC74_7702 [AIA08120.1]
GH184
  DC74_5282 [AIA05744.1]
  DC74_6227 [AIA06668.1]
GHnc
  DC74_2305 [AIA02815.1]
  DC74_2469 [AIA02973.1]
  DC74_3593 [AIA04088.1]
  DC74_5191 [AIA05655.1]
  DC74_6095 [AIA06538.1]
  DC74_7140 [AIA07568.1]
  DC74_7142 [AIA07570.1]
  DC74_3018 [AIA03518.1]
GHnc+CBM50
  DC74_3542 [AIA04037.1]
  DC74_3543 [AIA04038.1]
  DC74_2248 [AIA02758.1]
  DC74_4086 [AIA04568.1]
  DC74_6840 [AIA07272.1]
GT1
  DC74_430 [AIA00958.1]
  DC74_1396 [AIA01912.1]
  DC74_267 [AIA00795.1]
  DC74_771 [AIA01293.1]
  DC74_6114 [AIA06555.1]
  DC74_6608 [AIA07042.1]
  DC74_6609 [AIA07043.1]
  DC74_6611 [AIA07045.1]
  DC74_6612 [AIA07046.1]
  DC74_996 (fragment) [AIA01514.1]
  DC74_7923 [AIA08331.1]
GT2
  DC74_1137 [AIA01655.1]
  DC74_1792 [AIA02306.1]
  DC74_3418 [AIA03913.1]
  DC74_3419 [AIA03914.1]
  DC74_3426 [AIA03921.1]
  DC74_3462 [AIA03957.1]
  DC74_3474 [AIA03969.1]
  DC74_3531 [AIA04026.1]
  DC74_4371 [AIA04851.1]
  DC74_4458 [AIA04938.1]
  DC74_5064 [AIA05530.1]
  DC74_6217 [AIA06658.1]
  DC74_6334 [AIA06771.1]
  DC74_7109 [AIA07537.1]
  DC74_7306 [AIA07730.1]
  DC74_7973 [AIA08381.1]
  DC74_412 [AIA00940.1]
  DC74_3424 [AIA03919.1]
  DC74_6117 (fragment) [AIA06558.1]
  DC74_6289 (fragment) [AIA06728.1]
  DC74_7726 [AIA08144.1]
GT4
  DC74_1130 [AIA01648.1]
  DC74_2617 [AIA03119.1]
  DC74_1122 [AIA01640.1]
  DC74_7026 [AIA07454.1]
  DC74_3532 [AIA04027.1]
  DC74_1532 [AIA02048.1]
  DC74_1712 [AIA02226.1]
  DC74_1981 [AIA02495.1]
  DC74_2247 [AIA02757.1]
  DC74_2799 [AIA03299.1]
  DC74_2901 [AIA03401.1]
  DC74_3273 [AIA03771.1]
  DC74_3275 [AIA03773.1]
  DC74_4731 [AIA05205.1]
  DC74_5322 [AIA05784.1]
  DC74_178 [AIA00706.1]
  DC74_545 [AIA01071.1]
  DC74_2269 (fragment) [AIA02779.1]
  DC74_5585 [AIA06039.1]
GT20
  DC74_4781 [AIA05255.1]
  DC74_369 [AIA00897.1]
GT28
  DC74_592 [AIA01118.1]
  DC74_737 [AIA01259.1]
  DC74_2564 [AIA03068.1]
  DC74_5548 [AIA06004.1]
GT39
  DC74_3597 [AIA04092.1]
GT51
  DC74_3326 [AIA03823.1]
  DC74_4231 [AIA04713.1]
  DC74_4477 [AIA04957.1]
  DC74_5204 [AIA05668.1]
  DC74_5375 [AIA05835.1]
  DC74_7647 [AIA08065.1]
GT81
  DC74_4782 [AIA05256.1]
GT87
  DC74_3102 [AIA03602.1]
  DC74_4804 [AIA05278.1]
GT119
  DC74_2565 [AIA03069.1]
  DC74_1428 [AIA01944.1]
  DC74_3127 [AIA03627.1]
  DC74_4184 [AIA04666.1]
  DC74_3774 [AIA04265.1]
  DC74_5460 [AIA05920.1]
GTnc
  DC74_2915 [AIA03415.1]
  DC74_6775 [AIA07207.1]
PL8
  DC74_5664 [AIA06116.1]
PL12
  DC74_1127 [AIA01645.1]
PL31
  DC74_2462 [AIA02968.1]
CE4
  DC74_106 [AIA00634.1]
  DC74_738 [AIA01260.1]
  DC74_4119 [AIA04601.1]
  DC74_6716 [AIA07148.1]
CE7
  DC74_6913 [AIA07345.1]
CE9
  DC74_4774 [AIA05248.1]
CE14
  DC74_212 [AIA00740.1]
  DC74_5142 [AIA05608.1]
  DC74_5269 [AIA05731.1]
AA10
  DC74_7042 [AIA07470.1]
  DC74_2211 [AIA02721.1]
  DC74_3298 [AIA03795.1]
CBM12
  DC74_1586 [AIA02102.1]
CBM13
  DC74_937 [AIA01457.1]
  DC74_7559 [AIA07977.1]
  DC74_4065 [AIA04549.1]
CBM35
  DC74_4772 [AIA05246.1]
CBM48+GH13
  DC74_2710 [AIA03210.1]
  DC74_5574 [AIA06028.1]
  DC74_6105 [AIA06546.1]
  DC74_5565 [AIA06021.1]
  DC74_6110 [AIA06551.1]
CBM50
  DC74_4922 [AIA05394.1]
CBMnc
  DC74_384 [AIA00912.1]
  DC74_597 [AIA01123.1]

Name of this entry: Streptomyces albulus NK660.